# Photosynthesis > photophosphorylation > chlororespiration > NADH dehydrogenase-like (NDH) complex > membrane subcomplex M > component NdhE

Organism: Lotus japonicus
Source: MapMan bin assignment (MapMan store resource 543)

Genes assigned to this bin (2):
- lotjagi2g1v0351200
- ndhE (NADH dehydrogenase subunit 4L)

Identifier: 1.1.8.1.1.5
Parent bin: Photosynthesis > photophosphorylation > chlororespiration > NADH dehydrogenase-like (NDH) complex > membrane subcomplex M
